# Protein biosynthesis > organelle machinery > mitochondrial ribosome biogenesis > mitochondrial tRNA import system > import factor (TRIC)

Organism: Arabidopsis thaliana
Source: MapMan bin assignment (MapMan store resource 532)

Genes assigned to this bin (2):
- AT5G24650 (Mitochondrial import inner membrane translocase subunit Tim17/Tim22/Tim23 family protein)
- AT3G49560 (Mitochondrial import inner membrane translocase subunit Tim17/Tim22/Tim23 family protein)

Identifier: 17.6.1.5.1
Parent bin: Protein biosynthesis > organelle machinery > mitochondrial ribosome biogenesis > mitochondrial tRNA import system
